A KEGG organism pathway
Organism: Bacillus pumilus SAFR-032 (Prokaryotes > Bacteria > Bacilli > Bacillus)
Genes are placed on KEGG's reference pathway by orthology. The organism may not use every step.

[Reactions]
* 5-Oxoproline => L-Glutamate. ATP + 5-Oxoproline + 2 H2O <=> ADP + Orthophosphate + L-Glutamate (R00251, EC 3.5.2.9). Catalysed by 5-oxoprolinase (ATP-hydrolysing) subunit A: BPUM_0379.
* Glutathione => Glutathione disulfide. Hydrogen peroxide + 2 Glutathione <=> Glutathione disulfide + 2 H2O (R00274, EC 1.11.1.9). Catalysed by glutathione peroxidase: BPUM_1925.
* Glutathione => Cys-Gly + L-Glutamate. Glutathione + H2O <=> Cys-Gly + L-Glutamate (R00494, EC 3.4.19.13). Catalysed by gamma-glutamyltranspeptidase / glutathione hydrolase: BPUM_1164.
* Cys-Gly => Glycine + L-Cysteine. Cys-Gly + H2O <=> L-Cysteine + Glycine (R00899, EC 3.4.11.1). Catalysed by leucyl aminopeptidase: BPUM_2866.
* Glutathione + L-Amino acid => (5-L-Glutamyl)-L-amino acid + Cys-Gly. Glutathione + L-Amino acid <=> Cys-Gly + (5-L-Glutamyl)-L-amino acid (R01262, EC 2.3.2.2). Catalysed by gamma-glutamyltranspeptidase / glutathione hydrolase: BPUM_1164.
* R-S-Glutathione => R-S-Cysteinylglycine + L-Glutamate. R-S-Glutathione + H2O <=> R-S-Cysteinylglycine + L-Glutamate (R03916, EC 2.3.2.2). Catalysed by gamma-glutamyltranspeptidase / glutathione hydrolase: BPUM_1164.
* R-S-Cysteinylglycine => S-Substituted L-cysteine + Glycine. R-S-Cysteinylglycine + H2O <=> S-Substituted L-cysteine + Glycine (R04951, EC 3.4.11.1). Catalysed by leucyl aminopeptidase: BPUM_2866.
* NADP+ => NADPH. Isocitrate + NADP+ <=> 2-Oxoglutarate + CO2 + NADPH + H+ (R00267, EC 1.1.1.42). Catalysed by isocitrate dehydrogenase: BPUM_2555.
* NADP+ => NADPH. 6-Phospho-D-gluconate + NADP+ <=> D-Ribulose 5-phosphate + CO2 + NADPH + H+ (R01528, EC 1.1.1.44). Catalysed by 6-phosphogluconate dehydrogenase: BPUM_2124.
* NADP+ => NADPH. beta-D-Glucose 6-phosphate + NADP+ <=> D-Glucono-1,5-lactone 6-phosphate + NADPH + H+ (R02736, EC 1.1.1.363, 1.1.1.49). Catalysed by glucose-6-phosphate 1-dehydrogenase: BPUM_2116.
* Putrescine => Spermidine. S-Adenosylmethioninamine + Putrescine <=> 5'-Methylthioadenosine + Spermidine (R01920, EC 2.5.1.16). Catalysed by spermidine synthase: BPUM_3387.
* Cadaverine => Aminopropylcadaverine. S-Adenosylmethioninamine + Cadaverine <=> 5'-Methylthioadenosine + Aminopropylcadaverine (R08359, EC 2.5.1.16). Catalysed by spermidine synthase: BPUM_3387.

The pathway described above: Glutathione metabolism - Bacillus pumilus SAFR-032
KEGG pathway bpu00480
Class: Metabolism > Metabolism of other amino acids
